XMP biosynthesis via salvage pathway in Thermaerobacillus caldiproteolyticus

Class: Purine metabolism. Proteins placed by automatic annotation (unreviewed entries).

Sub-pathway: XMP from xanthine
Step 1 of 1: xanthine phosphoribosyltransferase (EC 2.4.2.22). Genes: xpt (HNR31_002277, A0A7V9Z7P1)
  XMP + diphosphate = xanthine + 5-phospho-alpha-D-ribose 1-diphosphate [RHEA:10800]
